Hydrogen sulfide biosynthesis in Winogradskyella endarachnes

Class: Sulfur metabolism. Proteins placed by automatic annotation (unreviewed entries).

Sub-pathway: sulfite from sulfate
Step 2 of 3: adenylyl-sulfate kinase (EC 2.7.1.25). Genes: cysC (GN138_05345, A0A6L6U771)
  adenosine 5'-phosphosulfate + ATP = 3'-phosphoadenylyl sulfate + ADP + H(+) [RHEA:24152]
